N-acetylmuramate degradation in Janthinobacterium agaricidamnosum NBRC 102515 = DSM 9628

Class: Amino-sugar metabolism. Proteins placed by automatic annotation (unreviewed entries).

Member: N-acetylmuramic acid 6-phosphate etherase (EC 4.2.1.126). Genes: murQ (GJA_23, W0UYH1)
  N-acetyl-D-muramate 6-phosphate + H2O = N-acetyl-D-glucosamine 6-phosphate + (R)-lactate [RHEA:26410]
